GMP biosynthesis in Mesobaculum littorinae

Class: Purine metabolism. Proteins placed by automatic annotation (unreviewed entries).

Sub-pathway: GMP from XMP (L-Gln route)
Step 1 of 1: GMP synthase (glutamine-hydrolyzing) (EC 6.3.5.2). Genes: guaA (EKE94_04115, A0A438ALZ6)
  XMP + L-glutamine + ATP + H2O = GMP + L-glutamate + AMP + diphosphate + 2 H(+) [RHEA:11680]
